A KEGG organism pathway
Organism: Pasteurella multocida ATCC 43137 (Prokaryotes > Bacteria > other Gammaproteobacteria > Pasteurella)
Derived from the reference map by orthology, which does not show that the pathway is active here.

[Reactions]
- L-Methionine => S-Adenosyl-L-methionine. Orthophosphate + Diphosphate + S-Adenosyl-L-methionine <=> ATP + L-Methionine + H2O (R00177, EC 2.5.1.6). Catalysed by S-adenosylmethionine synthetase: metK (DR93_942).
- 3-Dehydroshikimate => 3,5-Dehydroshikimate. 3-Dehydroshikimate + NADP+ <=> 3,5-Dehydroshikimate + NADPH + H+ (R12885, EC 1.1.1.25). Catalysed by shikimate dehydrogenase: aroE (DR93_515).

This pathway is Biosynthesis of various plant secondary metabolites - Pasteurella multocida ATCC 43137.
KEGG pathway pmul00999
Class: Metabolism > Biosynthesis of other secondary metabolites
